Organism: Devosia ginsengisoli. Proteins placed by automatic annotation (unreviewed entries).

Sub-pathway: 5-amino-6-(D-ribitylamino)uracil from GTP
Step 2 of 4: diaminohydroxyphosphoribosylaminopyrimidine deaminase (EC 3.5.4.26); 5-amino-6-(5-phosphoribosylamino)uracil reductase (EC 1.1.1.193). Genes: ribD (FPZ08_03845, A0A5B8LR34)
  2,5-diamino-6-hydroxy-4-(5-phosphoribosylamino)-pyrimidine + H2O + H(+) = 5-amino-6-(5-phospho-D-ribosylamino)uracil + NH4(+) [RHEA:21868]
  5-amino-6-(5-phospho-D-ribitylamino)uracil + NADP(+) = 5-amino-6-(5-phospho-D-ribosylamino)uracil + NADPH + H(+) [RHEA:17845]

Pathway: riboflavin biosynthesis (cofactor biosynthesis) in Devosia ginsengisoli.
